Vesicle trafficking > post-Golgi trafficking > vesicle tethering > RAB-GTPase membrane association > RAB-GTPase geranylgeranyltransferase (RGT) complex
Brassica napus, MapMan bin assignment (PLAZA 5.0)

Identifier: 22.3.4.4.1
Parent bin: Vesicle trafficking > post-Golgi trafficking > vesicle tethering > RAB-GTPase membrane association
Child terms with annotated genes: Vesicle trafficking > post-Golgi trafficking > vesicle tethering > RAB-GTPase membrane association > RAB-GTPase geranylgeranyltransferase (RGT) complex > subunit alpha (4); Vesicle trafficking > post-Golgi trafficking > vesicle tethering > RAB-GTPase membrane association > RAB-GTPase geranylgeranyltransferase (RGT) complex > subunit beta (1); Vesicle trafficking > post-Golgi trafficking > vesicle tethering > RAB-GTPase membrane association > RAB-GTPase geranylgeranyltransferase (RGT) complex > accessory subunit (3)

Vesicle trafficking > post-Golgi trafficking > vesicle tethering > RAB-GTPase membrane association > RAB-GTPase geranylgeranyltransferase (RGT) complex > subunit alpha (4):
- C07p53610
- A01p15860
- C01p19800
- A03p55320

Vesicle trafficking > post-Golgi trafficking > vesicle tethering > RAB-GTPase membrane association > RAB-GTPase geranylgeranyltransferase (RGT) complex > subunit beta (1):
C09p64680

Vesicle trafficking > post-Golgi trafficking > vesicle tethering > RAB-GTPase membrane association > RAB-GTPase geranylgeranyltransferase (RGT) complex > accessory subunit (3):
BNapus_Darmor_BZH_scaffold_118p00060, C05p60690, A05p41490
